EMBL GEMs Pseudomonas fulva 12 X: Glyoxylate and dicarboxylate metabolism
Organism: Pseudomonas fulva 12 X
4 reactions and 7 genes.
The model file names no subsystems; reactions are grouped by the subsystem or pathway that their identifiers have in BiGG, VMH, KEGG or MetaCyc, so a group may be only a fragment of its pathway.

1. Glycolate oxidase (GLYCTO1), EC 1.1.3.15
   Glycolate + O2 → Glyoxylate + Hydrogen peroxide  (cytosol)
   Genes: WP_013790199.1

2. Glyoxylate oxidase (GLXO1)
   Glyoxylate + H2O + NAD+ → 2 H+ + NADH + Oxalate  (cytosol)
   Genes: WP_013789227.1 or WP_013790437.1 or WP_013791152.1 or WP_013791440.1

3. Glyoxylate dehydrogenase (GLXO3r), EC 1.2.3.5
   Glyoxylate + H2O + O2 → H+ + Hydrogen peroxide + Oxalate  (cytosol)
   Genes: WP_013791487.1

4. Glycine oxidase (GLYO1), EC 1.4.3.19, 1.4.3.3
   Glycine + H2O + O2 → Glyoxylate + Hydrogen peroxide + Ammonium  (cytosol)
   Genes: WP_041706141.1